# RNA processing > organelle machinery > RNA modification > C-to-U RNA editing > PPR-type RNA editing factor activities > RNA editing factor (MEF25)

Organism: Allium sativum
Source: MapMan bin assignment (PLAZA 5.0)

Genes assigned to this bin (3):
- Asa4G05227
- Asa4G05231
- Asa4G05238

Identifier: 16.11.3.3.4.30
Parent bin: RNA processing > organelle machinery > RNA modification > C-to-U RNA editing > PPR-type RNA editing factor activities
